Organism: Oryza rufipogon
Source: OrufipogonCyc enzyme list, placed on PMN pathways by enzyme name (computationally predicted pathway/genome database)

Steps:
1. an acyl-CoA + sn-glycerol 3-phosphate => a 2-lysophosphatidate + coenzyme A (EC 2.3.1.15)
   enzyme: acyl-CoA:sn-glycerol-3-phosphate 1-O-acyltransferase, encoded by ORUFI03G41670, ORUFI02G15620, ORUFI10G10310, ORUFI10G19610, ORUFI10G20910, ORUFI01G10440, ORUFI11G24440, ORUFI01G13510, ORUFI01G15240, ORUFI04G28980, ORUFI03G04690, ORUFI12G17660, ORUFI01G26420, ORUFI07G17660, ORUFI03G13960, ORUFI05G10710, ORUFI05G12430, ORUFI07G26260, ORUFI01G41030, ORUFI05G19710, ORUFI05G20320, ORUFI08G02220, ORUFI03G30740, ORUFI02G01090, ORUFI03G34670
2. an acyl-CoA + a 2-lysophosphatidate => a phosphatidate + coenzyme A (EC 2.3.1.51)
   enzyme: acyl-CoA:1-acyl-sn-glycerol-3-phosphate 2-O-acyltransferase, encoded by ORUFI09G17990, ORUFI10G15510, ORUFI11G22520, ORUFI04G27640, ORUFI01G36340, ORUFI05G23200
3. H2O + a phosphatidate => phosphate + a 1,2-diacyl-sn-glycerol (EC 3.1.3.4)
   enzyme: phosphatidate phosphatase, encoded by ORUFI02G28270, ORUFI01G02580, ORUFI02G31000, ORUFI11G21140, ORUFI01G26850, ORUFI01G28600, ORUFI03G14050, ORUFI01G30380, ORUFI05G20630, ORUFI05G26600, ORUFI08G13650, ORUFI03G39640, ORUFI09G05470
   follows step 4
4. CTP + a 1,2-diacyl-sn-glycerol => CDP + a phosphatidate + H+ (EC 2.7.1.174)
   no enzyme is linked to this step in the database
5. 2 1,2-diacyl-sn-glycerol <=> a triacyl-sn-glycerol + a 2-acylglycerol (EC 2.3.1)
   no enzyme is linked to this step in the database
   follows step 3
6. a phosphatidylcholine + a 1,2-diacyl-sn-glycerol => a triacyl-sn-glycerol + a 2-lysophosphatidylcholine (EC 2.3.1.158)
   enzyme: Phospholipid:diacylglycerol acyltransferase, encoded by ORUFI09G12850, ORUFI02G38520
   follows step 3
7. a 1,2-diacyl-sn-glycerol + an acyl-CoA => a triacyl-sn-glycerol + coenzyme A (EC 2.3.1.20)
   enzyme: acyl-CoA:diacylglycerol acyltransferase, encoded by ORUFI09G17210, ORUFI06G13860, ORUFI06G19720, ORUFI02G31710, ORUFI05G02640, ORUFI01G29600, ORUFI05G06700, ORUFI01G35620, ORUFI05G27060
   follows step 3

Genes (55): ORUFI03G41670, ORUFI02G15620, ORUFI10G10310, ORUFI10G19610, ORUFI10G20910, ORUFI01G10440, ORUFI11G24440, ORUFI01G13510, ORUFI01G15240, ORUFI04G28980, ORUFI03G04690, ORUFI12G17660, ORUFI01G26420, ORUFI07G17660, ORUFI03G13960, ORUFI05G10710, ORUFI05G12430, ORUFI07G26260, ORUFI01G41030, ORUFI05G19710, ORUFI05G20320, ORUFI08G02220, ORUFI03G30740, ORUFI02G01090, ORUFI03G34670, ORUFI09G17990, ORUFI10G15510, ORUFI11G22520, ORUFI04G27640, ORUFI01G36340, ORUFI05G23200, ORUFI02G28270, ORUFI01G02580, ORUFI02G31000, ORUFI11G21140, ORUFI01G26850, ORUFI01G28600, ORUFI03G14050, ORUFI01G30380, ORUFI05G20630, ORUFI05G26600, ORUFI08G13650, ORUFI03G39640, ORUFI09G05470, ORUFI09G12850, ORUFI02G38520, ORUFI09G17210, ORUFI06G13860, ORUFI06G19720, ORUFI02G31710, ORUFI05G02640, ORUFI01G29600, ORUFI05G06700, ORUFI01G35620, ORUFI05G27060

Pathway name: diacylglycerol and triacylglycerol biosynthesis

Identifier: TRIGLSYN-PWY
Synonyms: triglyceride biosynthesis; Kennedy pathway; TAG biosynthesis
Pathway class: Fatty Acid and Lipid Biosynthesis
Linked pathways: a triacyl-sn-glycerol -> triacylglycerol degradation
Evidence in the reference record: experimental
References: PMID 22910056, 16135509, 2542283, 19150427

Summary (from the reference record of this pathway):
Triacylglycerol (TAG) is the major lipid reserve in plants and animals. The assembly of TAG occurs in the endoplasmic reticulum (ER). Four consecutive reactions are catalyzed by ER membrane bound enzymes. The two intermediates, phosphatidate and 1,2-diacylglycerol, are also substrates for the synthesis of membrane lipids glycosylglycerides and phosphoglycerides. Thus, the last step in the pathway, catalyzed by diacylglycerol acyltransferase, is the only dedicated step in triacylglycerol synthesis. The traditional Kennedy pathway does not include the reaction (EC 2.3.1.158, phospholipid:diacylglycerol acyltransferase, PDAT) where phospholipid is utilized as the acyl donor in TAG formation. The role of the PDAT route in TAG biosynthesis was clearly shown in yeast[PMID 10829075]. PDAT activity in plants was demonstrated in a few oil seed plants including caster bean[PMID 10829075]. The caster bean seeds have a high content of ricinoleat in the seed oil. Ricinoleat and other unusual fatty acids are modified from acyl groups linked to phospholipids, and transferred to TAG afterwards. PDAT was proposed playing an important role in the last step. However, the contribution of PDAT to TAG biosynthesis in other plants is not clear. Overexpressing or knockout of the Arabidopsis PDAT had no effect on TAG biosynthesis[PMID 15247387, 15907694]. The constitution of different species of saturated and unsaturated fatty acids at the sn-1, sn-2, and sn-3 positions of the glycerol backbone varies among different plants, and is determined by substrate specificities of the three acyltransferases involved in this pathway. The composition of distinct fatty acids in TAG determines the quality and property of lipids of different plants, and also contributes to cold temperature sensitivity of different plants.
